Clusters of the STRING functional association network
Organism: Diploscapter pachys

Guanylate-binding protein, N-terminal, and Spartin-like: WR25_13967 (Uncharacterized protein); WR25_26431 (MIT domain-containing protein); WR25_10411 (MIT domain-containing protein); WR25_01040 (GB1/RHD3-type G domain-containing protein); WR25_19444 (AAA domain-containing protein); WR25_18742 (GB1/RHD3-type G domain-containing protein); WR25_20099 (GB1/RHD3-type G domain-containing protein); WR25_23669 (GB1/RHD3-type G domain-containing protein); WR25_06024 (GB1/RHD3-type G domain-containing protein); WR25_08942 (Uncharacterized protein); WR25_02798 (GB1/RHD3-type G domain-containing protein)
Spartin-like, and Magnesium transporter NIPA: WR25_13967 (Uncharacterized protein); WR25_26431 (MIT domain-containing protein); WR25_10411 (MIT domain-containing protein); WR25_19444 (AAA domain-containing protein); WR25_20099 (GB1/RHD3-type G domain-containing protein); WR25_08942 (Uncharacterized protein)
Mixed, incl. Calcium-mediated signaling, and Recoverin family: WR25_05009 (Uncharacterized protein); WR25_23261 (Uncharacterized protein); WR25_17452 (Uncharacterized protein); WR25_03453 (Protein kinase domain-containing protein); WR25_16485 (Uncharacterized protein); WR25_06142 (Protein kinase domain-containing protein); WR25_19544 (Uncharacterized protein); WR25_10589 (Uncharacterized protein); WR25_01783 (Cyclic nucleotide-binding domain-containing protein); WR25_11331 (Uncharacterized protein); WR25_00654 (Uncharacterized protein); WR25_23787 (Uncharacterized protein); WR25_24548 (Uncharacterized protein); WR25_01426 (Peptidylprolyl isomerase); WR25_19663 (CaMKII_AD domain-containing protein); WR25_19667 (Protein kinase domain-containing protein); WR25_11029 (Uncharacterized protein); WR25_03557 (Uncharacterized protein); WR25_25225 (Uncharacterized protein); WR25_07750 (Uncharacterized protein); WR25_01602 (Uncharacterized protein); WR25_07276 (Uncharacterized protein); WR25_21924 (SER_THR_PHOSPHATASE domain-containing protein); WR25_21925 (Uncharacterized protein); WR25_21933 (Uncharacterized protein); WR25_23071 (Uncharacterized protein); WR25_20320 (Uncharacterized protein); WR25_23859 (Uncharacterized protein); WR25_06342 (Uncharacterized protein); WR25_09333 (Uncharacterized protein); WR25_08239 (EF-hand domain-containing protein); WR25_07110 (Uncharacterized protein); WR25_03384 (Serine/threonine-protein phosphatase); WR25_03385 (Uncharacterized protein); WR25_02388 (Protein kinase domain-containing protein); WR25_02387 (Protein kinase domain-containing protein); WR25_24401 (Protein kinase domain-containing protein); WR25_14284 (Protein kinase domain-containing protein); WR25_27153 (EF-hand domain-containing protein); WR25_10869 (Protein kinase domain-containing protein)
Mixed, incl. E3 ubiquitin ligase UBR4-like, and Protein arginylation: WR25_01432 (Fmp27_GFWDK domain-containing protein); WR25_20866 (HECT domain-containing protein); WR25_14520 (ZZ-type domain-containing protein); WR25_22510 (Uncharacterized protein); WR25_06682 (Arginyl-tRNA--protein transferase 1); WR25_05112 (HECT domain-containing protein); WR25_12234 (E3 ubiquitin-protein ligase); WR25_06376 (Arginyl-tRNA--protein transferase 1); WR25_23907 (Uncharacterized protein); WR25_13938 (Uncharacterized protein); WR25_13939 (Uncharacterized protein); WR25_04516 (E3 ubiquitin-protein ligase); WR25_08252 (UBR-type domain-containing protein); WR25_08253 (Uncharacterized protein); WR25_26498 (ZZ-type domain-containing protein); WR25_24388 (UBA domain-containing protein)
Mixed, incl. Calcineurin complex, and Calmodulin-dependent protein kinase activity: WR25_05009 (Uncharacterized protein); WR25_17452 (Uncharacterized protein); WR25_16485 (Uncharacterized protein); WR25_19544 (Uncharacterized protein); WR25_10589 (Uncharacterized protein); WR25_01783 (Cyclic nucleotide-binding domain-containing protein); WR25_11331 (Uncharacterized protein); WR25_00654 (Uncharacterized protein); WR25_23787 (Uncharacterized protein); WR25_24548 (Uncharacterized protein); WR25_01426 (Peptidylprolyl isomerase); WR25_19663 (CaMKII_AD domain-containing protein); WR25_19667 (Protein kinase domain-containing protein); WR25_25225 (Uncharacterized protein); WR25_07750 (Uncharacterized protein); WR25_01602 (Uncharacterized protein); WR25_21924 (SER_THR_PHOSPHATASE domain-containing protein); WR25_21925 (Uncharacterized protein); WR25_21933 (Uncharacterized protein); WR25_20320 (Uncharacterized protein); WR25_23859 (Uncharacterized protein); WR25_06342 (Uncharacterized protein); WR25_09333 (Uncharacterized protein); WR25_07110 (Uncharacterized protein); WR25_03384 (Serine/threonine-protein phosphatase); WR25_03385 (Uncharacterized protein); WR25_02388 (Protein kinase domain-containing protein); WR25_02387 (Protein kinase domain-containing protein); WR25_14284 (Protein kinase domain-containing protein); WR25_27153 (EF-hand domain-containing protein)
Mixed, incl. E3 ubiquitin ligase UBR4-like, and Protein arginylation: WR25_14520 (ZZ-type domain-containing protein); WR25_06682 (Arginyl-tRNA--protein transferase 1); WR25_05112 (HECT domain-containing protein); WR25_06376 (Arginyl-tRNA--protein transferase 1); WR25_23907 (Uncharacterized protein); WR25_13938 (Uncharacterized protein); WR25_13939 (Uncharacterized protein); WR25_08252 (UBR-type domain-containing protein); WR25_08253 (Uncharacterized protein); WR25_26498 (ZZ-type domain-containing protein); WR25_24388 (UBA domain-containing protein)
E3 ubiquitin ligase UBR4-like, and Drought induced 19 protein type, zinc-binding domain: WR25_14520 (ZZ-type domain-containing protein); WR25_23907 (Uncharacterized protein); WR25_13938 (Uncharacterized protein); WR25_08253 (Uncharacterized protein); WR25_26498 (ZZ-type domain-containing protein)
Mixed, incl. Calcineurin complex, and Calcipressin: WR25_05009 (Uncharacterized protein); WR25_17452 (Uncharacterized protein); WR25_19544 (Uncharacterized protein); WR25_10589 (Uncharacterized protein); WR25_00654 (Uncharacterized protein); WR25_23787 (Uncharacterized protein); WR25_24548 (Uncharacterized protein); WR25_01426 (Peptidylprolyl isomerase); WR25_25225 (Uncharacterized protein); WR25_07750 (Uncharacterized protein); WR25_21924 (SER_THR_PHOSPHATASE domain-containing protein); WR25_21925 (Uncharacterized protein); WR25_21933 (Uncharacterized protein); WR25_20320 (Uncharacterized protein); WR25_06342 (Uncharacterized protein); WR25_09333 (Uncharacterized protein); WR25_03384 (Serine/threonine-protein phosphatase); WR25_03385 (Uncharacterized protein); WR25_02387 (Protein kinase domain-containing protein)
Ubiquitin-dependent protein catabolic process via the N-end rule pathway, and E3 ubiquitin-protein ligase HECTD1/TRIP12-like: WR25_01432 (Fmp27_GFWDK domain-containing protein); WR25_20866 (HECT domain-containing protein); WR25_22510 (Uncharacterized protein); WR25_12234 (E3 ubiquitin-protein ligase); WR25_04516 (E3 ubiquitin-protein ligase)
Mixed, incl. Calcineurin complex, and Calcipressin: WR25_05009 (Uncharacterized protein); WR25_17452 (Uncharacterized protein); WR25_19544 (Uncharacterized protein); WR25_00654 (Uncharacterized protein); WR25_23787 (Uncharacterized protein); WR25_24548 (Uncharacterized protein); WR25_01426 (Peptidylprolyl isomerase); WR25_07750 (Uncharacterized protein); WR25_21924 (SER_THR_PHOSPHATASE domain-containing protein); WR25_21925 (Uncharacterized protein); WR25_21933 (Uncharacterized protein); WR25_20320 (Uncharacterized protein); WR25_09333 (Uncharacterized protein); WR25_03384 (Serine/threonine-protein phosphatase)
Phase 4 - resting membrane potential, and Potassium transport: WR25_06634 (Ion_trans_2 domain-containing protein); WR25_04161 (Uncharacterized protein); WR25_08806 (Ion_trans_2 domain-containing protein); WR25_07384 (Uncharacterized protein); WR25_10062 (Uncharacterized protein); WR25_10796 (Uncharacterized protein); WR25_20912 (Ion_trans domain-containing protein); WR25_15435 (Uncharacterized protein); WR25_23243 (Uncharacterized protein); WR25_15537 (Ion_trans_2 domain-containing protein); WR25_02408 (Uncharacterized protein); WR25_20849 (Uncharacterized protein); WR25_26239 (Uncharacterized protein); WR25_19308 (Ion_trans_2 domain-containing protein); WR25_16435 (IRK_C domain-containing protein); WR25_22563 (Uncharacterized protein); WR25_23875 (Uncharacterized protein); WR25_19348 (Uncharacterized protein); WR25_01571 (Ion_trans_2 domain-containing protein); WR25_26067 (Two pore potassium channel protein sup-9); WR25_12473 (Ion_trans_2 domain-containing protein); WR25_15272 (Ion_trans_2 domain-containing protein); WR25_14330 (Ion_trans domain-containing protein); WR25_19457 (Ion_trans_2 domain-containing protein); WR25_20719 (Uncharacterized protein); WR25_11697 (Two pore potassium channel protein sup-9); WR25_14016 (Uncharacterized protein); WR25_09561 (Ion_trans_2 domain-containing protein); WR25_23013 (Uncharacterized protein); WR25_11574 (BTB domain-containing protein); WR25_17073 (Uncharacterized protein); WR25_04714 (Uncharacterized protein); WR25_17501 (Fibronectin type-III domain-containing protein); WR25_17510 (Uncharacterized protein); WR25_00337 (Uncharacterized protein); WR25_21823 (Ion_trans_2 domain-containing protein); WR25_03469 (Uncharacterized protein); WR25_03470 (Ion_trans_2 domain-containing protein); WR25_08170 (CaMBD domain-containing protein); WR25_10209 (Uncharacterized protein); WR25_04481 (Uncharacterized protein); WR25_16253 (Uncharacterized protein); WR25_04176 (Ion_trans_2 domain-containing protein); WR25_07868 (Uncharacterized protein); WR25_07869 (Ion_trans_2 domain-containing protein); WR25_12805 (Ion_trans_2 domain-containing protein); WR25_27166 (Ion_trans_2 domain-containing protein); WR25_22696 (Uncharacterized protein); WR25_06720 (Uncharacterized protein); WR25_23873 (Uncharacterized protein)
Phase 4 - resting membrane potential: WR25_06634 (Ion_trans_2 domain-containing protein); WR25_07384 (Uncharacterized protein); WR25_10796 (Uncharacterized protein); WR25_20912 (Ion_trans domain-containing protein); WR25_15435 (Uncharacterized protein); WR25_23243 (Uncharacterized protein); WR25_15537 (Ion_trans_2 domain-containing protein); WR25_19308 (Ion_trans_2 domain-containing protein); WR25_16435 (IRK_C domain-containing protein); WR25_23875 (Uncharacterized protein); WR25_12473 (Ion_trans_2 domain-containing protein); WR25_15272 (Ion_trans_2 domain-containing protein); WR25_14330 (Ion_trans domain-containing protein); WR25_14016 (Uncharacterized protein); WR25_23013 (Uncharacterized protein); WR25_11574 (BTB domain-containing protein); WR25_17073 (Uncharacterized protein); WR25_17510 (Uncharacterized protein); WR25_21823 (Ion_trans_2 domain-containing protein); WR25_03469 (Uncharacterized protein); WR25_03470 (Ion_trans_2 domain-containing protein); WR25_10209 (Uncharacterized protein); WR25_04481 (Uncharacterized protein); WR25_16253 (Uncharacterized protein); WR25_04176 (Ion_trans_2 domain-containing protein); WR25_07868 (Uncharacterized protein); WR25_07869 (Ion_trans_2 domain-containing protein); WR25_12805 (Ion_trans_2 domain-containing protein); WR25_27166 (Ion_trans_2 domain-containing protein); WR25_23873 (Uncharacterized protein)
Phase 4 - resting membrane potential: WR25_06634 (Ion_trans_2 domain-containing protein); WR25_07384 (Uncharacterized protein); WR25_10796 (Uncharacterized protein); WR25_15435 (Uncharacterized protein); WR25_23875 (Uncharacterized protein); WR25_15272 (Ion_trans_2 domain-containing protein); WR25_14330 (Ion_trans domain-containing protein); WR25_23013 (Uncharacterized protein); WR25_17073 (Uncharacterized protein); WR25_17510 (Uncharacterized protein); WR25_03469 (Uncharacterized protein); WR25_10209 (Uncharacterized protein); WR25_04481 (Uncharacterized protein); WR25_16253 (Uncharacterized protein); WR25_07868 (Uncharacterized protein); WR25_07869 (Ion_trans_2 domain-containing protein); WR25_12805 (Ion_trans_2 domain-containing protein); WR25_27166 (Ion_trans_2 domain-containing protein); WR25_23873 (Uncharacterized protein)
Phase 4 - resting membrane potential: WR25_06634 (Ion_trans_2 domain-containing protein); WR25_10796 (Uncharacterized protein); WR25_15435 (Uncharacterized protein); WR25_15272 (Ion_trans_2 domain-containing protein); WR25_14330 (Ion_trans domain-containing protein); WR25_23013 (Uncharacterized protein); WR25_17073 (Uncharacterized protein); WR25_10209 (Uncharacterized protein); WR25_16253 (Uncharacterized protein); WR25_07868 (Uncharacterized protein); WR25_07869 (Ion_trans_2 domain-containing protein); WR25_12805 (Ion_trans_2 domain-containing protein); WR25_27166 (Ion_trans_2 domain-containing protein)
Mixed, incl. Potassium ion export across plasma membrane, and Potassium channel, voltage dependent, KCNQ: WR25_10796 (Uncharacterized protein); WR25_15435 (Uncharacterized protein); WR25_14330 (Ion_trans domain-containing protein); WR25_10209 (Uncharacterized protein); WR25_16253 (Uncharacterized protein); WR25_07868 (Uncharacterized protein); WR25_07869 (Ion_trans_2 domain-containing protein)
Mixed, incl. Calcineurin complex, and Inositol 1,4,5-trisphosphate/ryanodine receptor: WR25_17452 (Uncharacterized protein); WR25_23787 (Uncharacterized protein); WR25_01426 (Peptidylprolyl isomerase); WR25_07750 (Uncharacterized protein); WR25_21933 (Uncharacterized protein); WR25_20320 (Uncharacterized protein)
TWIK related potassium channel (TREK), and Two pore domain potassium channel, TASK family: WR25_06634 (Ion_trans_2 domain-containing protein); WR25_15272 (Ion_trans_2 domain-containing protein); WR25_23013 (Uncharacterized protein); WR25_17073 (Uncharacterized protein); WR25_12805 (Ion_trans_2 domain-containing protein); WR25_27166 (Ion_trans_2 domain-containing protein)
Mixed, incl. TWIK related potassium channel (TREK), and Potassium channel, voltage dependent, Kv3: WR25_23243 (Uncharacterized protein); WR25_15537 (Ion_trans_2 domain-containing protein); WR25_19308 (Ion_trans_2 domain-containing protein); WR25_14016 (Uncharacterized protein); WR25_11574 (BTB domain-containing protein)
Two pore domain potassium channel: WR25_04161 (Uncharacterized protein); WR25_08806 (Ion_trans_2 domain-containing protein); WR25_10062 (Uncharacterized protein); WR25_02408 (Uncharacterized protein); WR25_20849 (Uncharacterized protein); WR25_26239 (Uncharacterized protein); WR25_22563 (Uncharacterized protein); WR25_19348 (Uncharacterized protein); WR25_01571 (Ion_trans_2 domain-containing protein); WR25_26067 (Two pore potassium channel protein sup-9); WR25_19457 (Ion_trans_2 domain-containing protein); WR25_11697 (Two pore potassium channel protein sup-9); WR25_09561 (Ion_trans_2 domain-containing protein); WR25_04714 (Uncharacterized protein); WR25_17501 (Fibronectin type-III domain-containing protein); WR25_08170 (CaMBD domain-containing protein); WR25_22696 (Uncharacterized protein); WR25_06720 (Uncharacterized protein)
Two pore domain potassium channel, TASK family, and Leak channel activity: WR25_04161 (Uncharacterized protein); WR25_08806 (Ion_trans_2 domain-containing protein); WR25_02408 (Uncharacterized protein); WR25_01571 (Ion_trans_2 domain-containing protein); WR25_26067 (Two pore potassium channel protein sup-9); WR25_19457 (Ion_trans_2 domain-containing protein); WR25_11697 (Two pore potassium channel protein sup-9); WR25_09561 (Ion_trans_2 domain-containing protein); WR25_17501 (Fibronectin type-III domain-containing protein); WR25_06720 (Uncharacterized protein)
Two pore domain potassium channel, TASK family, and Two pore domain potassium channel: WR25_01571 (Ion_trans_2 domain-containing protein); WR25_26067 (Two pore potassium channel protein sup-9); WR25_19457 (Ion_trans_2 domain-containing protein); WR25_11697 (Two pore potassium channel protein sup-9); WR25_09561 (Ion_trans_2 domain-containing protein)
Mixed, incl. Calcium-activated SK potassium channel, and Inward rectifier potassium channel, C-terminal: WR25_20849 (Uncharacterized protein); WR25_26239 (Uncharacterized protein); WR25_19348 (Uncharacterized protein); WR25_08170 (CaMBD domain-containing protein); WR25_22696 (Uncharacterized protein)
Potassium channel complex, and Calcium activated cation channel activity: WR25_23624 (CaMBD domain-containing protein); WR25_07130 (CaMBD domain-containing protein); WR25_11310 (Uncharacterized protein); WR25_01759 (Uncharacterized protein); WR25_01782 (Uncharacterized protein); WR25_16164 (Uncharacterized protein); WR25_00823 (Uncharacterized protein); WR25_17223 (Aldo_ket_red domain-containing protein); WR25_06661 (Aldo_ket_red domain-containing protein); WR25_04232 (Uncharacterized protein); WR25_04231 (CaMBD domain-containing protein); WR25_00237 (Aldo_ket_red domain-containing protein); WR25_02988 (BTB domain-containing protein); WR25_19410 (Uncharacterized protein); WR25_21355 (Uncharacterized protein); WR25_20378 (Uncharacterized protein); WR25_09568 (Uncharacterized protein); WR25_07424 (CaMBD domain-containing protein); WR25_04284 (BTB domain-containing protein); WR25_24511 (Uncharacterized protein); WR25_19587 (Uncharacterized protein); WR25_19593 (Uncharacterized protein); WR25_18533 (Uncharacterized protein); WR25_14395 (Ion_trans domain-containing protein); WR25_24210 (Uncharacterized protein); WR25_24211 (BTB domain-containing protein); WR25_12723 (Uncharacterized protein); WR25_12724 (BTB domain-containing protein); WR25_01956 (Aldo_ket_red domain-containing protein)
Calcium activated cation channel activity, and Potassium channel complex: WR25_23624 (CaMBD domain-containing protein); WR25_07130 (CaMBD domain-containing protein); WR25_01782 (Uncharacterized protein); WR25_16164 (Uncharacterized protein); WR25_00823 (Uncharacterized protein); WR25_17223 (Aldo_ket_red domain-containing protein); WR25_06661 (Aldo_ket_red domain-containing protein); WR25_04232 (Uncharacterized protein); WR25_04231 (CaMBD domain-containing protein); WR25_00237 (Aldo_ket_red domain-containing protein); WR25_02988 (BTB domain-containing protein); WR25_19410 (Uncharacterized protein); WR25_21355 (Uncharacterized protein); WR25_09568 (Uncharacterized protein); WR25_04284 (BTB domain-containing protein); WR25_19587 (Uncharacterized protein); WR25_14395 (Ion_trans domain-containing protein); WR25_24210 (Uncharacterized protein); WR25_24211 (BTB domain-containing protein); WR25_12723 (Uncharacterized protein); WR25_12724 (BTB domain-containing protein); WR25_01956 (Aldo_ket_red domain-containing protein)
Mixed, incl. Phase 1 - inactivation of fast Na+ channels, and Potassium channel, voltage dependent, Kv1: WR25_01782 (Uncharacterized protein); WR25_17223 (Aldo_ket_red domain-containing protein); WR25_06661 (Aldo_ket_red domain-containing protein); WR25_00237 (Aldo_ket_red domain-containing protein); WR25_02988 (BTB domain-containing protein); WR25_09568 (Uncharacterized protein); WR25_04284 (BTB domain-containing protein); WR25_19587 (Uncharacterized protein); WR25_24210 (Uncharacterized protein); WR25_24211 (BTB domain-containing protein); WR25_12723 (Uncharacterized protein); WR25_12724 (BTB domain-containing protein); WR25_01956 (Aldo_ket_red domain-containing protein)
Mixed, incl. PAS domain, and Potassium channel, voltage dependent, Kv1: WR25_01782 (Uncharacterized protein); WR25_17223 (Aldo_ket_red domain-containing protein); WR25_00237 (Aldo_ket_red domain-containing protein); WR25_24210 (Uncharacterized protein); WR25_12724 (BTB domain-containing protein)
Calcium-activated potassium channel activity: WR25_23624 (CaMBD domain-containing protein); WR25_07130 (CaMBD domain-containing protein); WR25_16164 (Uncharacterized protein); WR25_00823 (Uncharacterized protein); WR25_04231 (CaMBD domain-containing protein); WR25_14395 (Ion_trans domain-containing protein)
Mixed, incl. RQC complex, and VLRF1/Vms1: WR25_14365 (Uncharacterized protein); WR25_08095 (Uncharacterized protein); WR25_19677 (Uncharacterized protein); WR25_25712 (Uncharacterized protein); WR25_05951 (Uncharacterized protein); WR25_24539 (bVLRF1 domain-containing protein); WR25_21961 (TLC domain-containing protein); WR25_07853 (bVLRF1 domain-containing protein); WR25_11094 (Uncharacterized protein); WR25_16114 (Uncharacterized protein); WR25_08243 (Uncharacterized protein); WR25_26510 (TLC domain-containing protein); WR25_09191 (Uncharacterized protein)
Calcineurin complex, and Calcipressin: WR25_19544 (Uncharacterized protein); WR25_00654 (Uncharacterized protein); WR25_24548 (Uncharacterized protein); WR25_21925 (Uncharacterized protein); WR25_03384 (Serine/threonine-protein phosphatase)
RQC complex, and VLRF1/Vms1: WR25_24539 (bVLRF1 domain-containing protein); WR25_21961 (TLC domain-containing protein); WR25_07853 (bVLRF1 domain-containing protein); WR25_16114 (Uncharacterized protein); WR25_26510 (TLC domain-containing protein)
Mixed, incl. Metalloprotease TldD/E, C-terminal domain, and Transthyretin-like: WR25_14365 (Uncharacterized protein); WR25_19677 (Uncharacterized protein); WR25_25712 (Uncharacterized protein); WR25_05951 (Uncharacterized protein); WR25_11094 (Uncharacterized protein); WR25_09191 (Uncharacterized protein)
Mixed, incl. RAI1-like family, and Xrn1, N-terminal: WR25_09949 (Adrift-type SAM-dependent 2'-O-MTase domain-containing protein); WR25_17094 (Serpentine receptor class gamma); WR25_09888 (RAI1 domain-containing protein); WR25_14413 (RAI1 domain-containing protein); WR25_09491 (Serpentine receptor class gamma); WR25_02437 (Uncharacterized protein); WR25_03190 (Col_cuticle_N domain-containing protein); WR25_11580 (MFS domain-containing protein); WR25_21792 (Uncharacterized protein); WR25_11403 (CID domain-containing protein); WR25_23112 (RAI1 domain-containing protein); WR25_05594 (RAI1 domain-containing protein); WR25_03414 (Uncharacterized protein); WR25_03413 (Uncharacterized protein); WR25_14609 (5'-3' exoribonuclease); WR25_06400 (Uncharacterized protein)
RAI1-like family, and Xrn1, N-terminal: WR25_09949 (Adrift-type SAM-dependent 2'-O-MTase domain-containing protein); WR25_09888 (RAI1 domain-containing protein); WR25_14413 (RAI1 domain-containing protein); WR25_02437 (Uncharacterized protein); WR25_11403 (CID domain-containing protein); WR25_23112 (RAI1 domain-containing protein); WR25_05594 (RAI1 domain-containing protein); WR25_03414 (Uncharacterized protein); WR25_03413 (Uncharacterized protein); WR25_14609 (5'-3' exoribonuclease)
Xrn1, N-terminal, and RAI1-like family: WR25_09888 (RAI1 domain-containing protein); WR25_02437 (Uncharacterized protein); WR25_11403 (CID domain-containing protein); WR25_03414 (Uncharacterized protein); WR25_14609 (5'-3' exoribonuclease)
7TM GPCR, serpentine receptor class g (Srg), and Organic anion transporters: WR25_17094 (Serpentine receptor class gamma); WR25_09491 (Serpentine receptor class gamma); WR25_03190 (Col_cuticle_N domain-containing protein); WR25_11580 (MFS domain-containing protein); WR25_21792 (Uncharacterized protein)
Protein autoprocessing, and Smoothened signaling pathway: WR25_18120 (Uncharacterized protein); WR25_10739 (Uncharacterized protein); WR25_10802 (Uncharacterized protein); WR25_11154 (SSD domain-containing protein); WR25_20425 (HintN domain-containing protein); WR25_22601 (SSD domain-containing protein); WR25_07994 (Uncharacterized protein); WR25_07993 (SSD domain-containing protein); WR25_03273 (HintN domain-containing protein); WR25_01648 (Uncharacterized protein); WR25_06649 (Uncharacterized protein); WR25_17205 (HintC domain-containing protein); WR25_17204 (Uncharacterized protein); WR25_06695 (Uncharacterized protein); WR25_09758 (Uncharacterized protein); WR25_02054 (Uncharacterized protein); WR25_19284 (Uncharacterized protein); WR25_20763 (SSD domain-containing protein); WR25_20764 (Uncharacterized protein); WR25_00099 (SSD domain-containing protein); WR25_06781 (Uncharacterized protein); WR25_21510 (Uncharacterized protein); WR25_21511 (Ground-like domain-containing protein); WR25_22680 (Uncharacterized protein); WR25_20735 (HintN domain-containing protein); WR25_16175 (Uncharacterized protein); WR25_09273 (Uncharacterized protein); WR25_09546 (Uncharacterized protein); WR25_10626 (HintN domain-containing protein); WR25_11066 (SSD domain-containing protein); WR25_18203 (Ground-like domain-containing protein); WR25_02780 (Uncharacterized protein); WR25_14817 (Ground-like domain-containing protein); WR25_07245 (Uncharacterized protein); WR25_25121 (Uncharacterized protein); WR25_10111 (Uncharacterized protein); WR25_04297 (HintN domain-containing protein); WR25_18229 (Uncharacterized protein); WR25_22039 (Uncharacterized protein); WR25_04540 (Uncharacterized protein); WR25_12177 (Uncharacterized protein); WR25_15026 (Uncharacterized protein); WR25_25609 (Uncharacterized protein); WR25_26914 (Uncharacterized protein); WR25_06181 (Uncharacterized protein); WR25_11205 (Uncharacterized protein); WR25_06616 (Uncharacterized protein); WR25_22431 (Uncharacterized protein); WR25_10650 (Uncharacterized protein)
